Zymoseptoria_brevis_gca_000966595.ASM96659v1-M-810.5470989025437 (icakin/zt-temperature-prothioconazole): Glycerophospholipid metabolism
Organism: Zymoseptoria brevis
27 reactions and 20 genes.
The model file names no subsystems; reactions are grouped by the subsystem or pathway that their identifiers have in BiGG, VMH, KEGG or MetaCyc, so a group may be only a fragment of its pathway.

1. sn-Glycerol-3-phosphate:NAD+ 2-oxidoreductase (1.1.1.8|1.1.1.94) (UF00267_C)
   glycerone phosphate + H+ + NADH(2-) → sn-glycerol 3-phosphate(2-) + NAD(1-)  (cytosol)
   Genes: KJX97474
   KEGG R00842

2. CTP:1.2-diacyl-sn-glycerol 3-phosphotransferase (2.7.1.174) (UF01314_C)
   1,2-diacyl-sn-glycerol + CTP(4-) → CDP(3-) + H+ + phosphatidate  (cytosol)
   Genes: KJY02533
   KEGG R09944

3. CTP:phosphatidate cytidyltransferase (2.7.7.41) (UF01478_C)
   CTP(4-) + H+ + phosphatidate → CDP-diacylglycerol(2-) + diphosphate(3-)  (cytosol)
   Genes: KJX97894
   KEGG R01799

4. CTP:phosphatidate cytidyltransferase (2.7.7.41) (UF01478_M)
   CTP(4-) + H+ + phosphatidate → CDP-diacylglycerol(2-) + diphosphate(3-)  (mitochondrion)
   Genes: KJX97894
   KEGG R01799

5. CDP-diacylglycerol:sn-glycerol-3-phosphate 3-phosphatidyltransferase (2.7.8.5) (UF01491_M)
   CDP-diacylglycerol(2-) + sn-glycerol 3-phosphate(2-) → CMP(2-) + 1-(3-sn-phosphatidyl)-sn-glycerol 3-phosphate + H+  (mitochondrion)
   Genes: KJY00613
   KEGG R01801

6. Phosphatidylglycerophosphate phosphohydrolase (3.1.3.27) (UF01632_M)
   H2O + 1-(3-sn-phosphatidyl)-sn-glycerol 3-phosphate → phosphatidylglycerol(1-) + phosphate  (mitochondrion)
   Genes: KJX95117
   KEGG R02029

7. Phsophatidyl-L-serine carboxy-lyase (4.1.1.65) (UF01914_C)
   H+ + 3-sn-phosphatidyl-L-serine(1-) → CO2 + phosphatidylethanolamine zwitterion  (cytosol)
   Genes: KJX98627
   KEGG R02055

8. S-adenosyl-L-methionine:phosphatidylethanolamine N-methyltransferase (2.1.1.17) (UF00835_C)
   S-adenosyl-L-methionine zwitterion + phosphatidylethanolamine zwitterion ⇌ S-adenosyl-L-homocysteine zwitterion + 2 H+ + phosphatidyl-N-methylethanolamine  (cytosol)
   Genes: KJX98824
   KEGG R02056

9. S-adenosyl-L-methionine:phosphatidyl-N-methylethanolamine N-methyltransferase (2.1.1.16|2.1.1.71) (UF00832_C)
   S-adenosyl-L-methionine zwitterion + phosphatidyl-N-methylethanolamine ⇌ S-adenosyl-L-homocysteine zwitterion + 2 H+ + phosphatidyl-N,N-dimethylethanolamine  (cytosol)
   Genes: KJY01995
   KEGG R03424

10. S-adenosyl-L-methionine:phosphatidyl-N-dimethylethanolamine N-methyltransferase (2.1.1.16|2.1.1.71) (UF00833_C)
   S-adenosyl-L-methionine zwitterion + phosphatidyl-N,N-dimethylethanolamine ⇌ S-adenosyl-L-homocysteine zwitterion + H+ + 1,2-diacyl-sn-glycero-3-phosphocholine  (cytosol)
   Genes: KJY01995
   KEGG R01320

11. phosphatidylcholine 2-acylhydrolase (3.1.1.4) (UF01536_C)
   H2O + 1,2-diacyl-sn-glycero-3-phosphocholine → 1-O-acyl-sn-glycero-3-phosphocholine(1+) + fatty acid  (cytosol)
   Genes: KJX98836
   KEGG R01315

12. Acyl-CoA:1-acyl-sn-glycero-3-phosphocholine O-acyltransferase (2.3.1.23) (UF00974_C)
   1-O-acyl-sn-glycero-3-phosphocholine(1+) + acyl-CoA → coenzyme A(4-) + H+ + 1,2-diacyl-sn-glycero-3-phosphocholine  (cytosol)
   Genes: KJX99558
   KEGG R01318

13. Acyl-CoA:1-acyl-sn-glycero-3-phosphoethanolamine O-acyltransferase (2.3.1.23) (UF00973_C)
   phosphatidylethanolamine zwitterion + coenzyme A(4-) → 1-acyl-sn-glycero-3-phosphoethanolamine + acyl-CoA + 2 H+  (cytosol)
   Genes: KJX99558
   KEGG R04480

14. 1-Acyl-sn-glycero-3-phosphoethanolamine aldehydohydrolase (3.1.1.5) (UF01539_C)
   1-acyl-sn-glycero-3-phosphoethanolamine + H2O → fatty acid + sn-glycero-3-phosphoethanolamine zwitterion  (cytosol)
   Genes: KJX97934
   KEGG R03416

15. sn-Glycero-3-phosphoethanolamine glycerophosphohydrolase (3.1.4.2|3.1.4.46) (UF01702_C)
   sn-glycero-3-phosphoethanolamine zwitterion + H2O → ethanolaminium(1+) + sn-glycerol 3-phosphate(2-) + H+  (cytosol)
   Genes: KJX95626
   KEGG R01470

16. ATP:ethanolamine O-phosphotransferase (2.7.1.82) (UF01397_C)
   ATP(4-) + ethanolaminium(1+) → ADP(3-) + O-phosphonatoethanaminium(1-) + H+  (cytosol)
   Genes: KJX98948
   KEGG R01468

17. CTP:ethanolamine-phosphate cytidylyltransferase (2.7.7.14) (UF01470_C)
   CTP(4-) + O-phosphonatoethanaminium(1-) + H+ → CDP-ethanolamine(1-) + diphosphate(3-)  (cytosol)
   Genes: KJX92065
   KEGG R02038

18. CDPethanolamine:1.2-diacylglycerol ethanolaminephosphotransferase (2.7.8.1) (UF01484_C)
   1,2-diacyl-sn-glycerol + CDP-ethanolamine(1-) → CMP(2-) + H+ + phosphatidylethanolamine zwitterion  (cytosol)
   Genes: KJX98247 or KJX92591
   KEGG R02057

19. 2-Acyl-sn-glycero-3-phosphoethanolamine O-acyltransferase (2.3.1.40) (UF01015_C)
   phosphatidylethanolamine zwitterion + holo-[acp] → 2-acyl-sn-glycero-3-phosphoethanolamine + acyl-carrier protein  (cytosol)
   KEGG R04864

20. L-2-Lysophosphatidylethanolamine aldehydohydrolase (3.1.1.5) (UF01540_C)
   2-acyl-sn-glycero-3-phosphoethanolamine + H2O → fatty acid + sn-glycero-3-phosphoethanolamine zwitterion  (cytosol)
   Genes: KJX97934
   KEGG R03417

21. Acyl-CoA:glycerone-phosphate O-acyltransferase (2.3.1.42) (UF01032_C)
   acyl-CoA + glycerone phosphate → 1-acylglycerone 3-phosphate + coenzyme A(4-)  (cytosol)
   Genes: KJX97319
   KEGG R01013

22. 1-acylglycerone phosphate reductase (1.1.1.101) (UF00043_C)
   1-acylglycerone 3-phosphate + NADPH(4-) → 1-acyl-sn-glycerol 3-phosphate + NADP(3-)  (cytosol)
   Genes: KJX95354
   KEGG R02756

23. phosphatidylcholine phosphatidohydrolase (3.1.4.4) (UF01707_C)
   H2O + 1,2-diacyl-sn-glycero-3-phosphocholine → choline + phosphatidate + 2 H+  (cytosol)
   Genes: KJY02500
   KEGG R01310

24. ATP:choline phosphotransferase (2.7.1.32) (UF01330_C)
   ATP(4-) + choline → ADP(3-) + choline phosphate(1-) + H+  (cytosol)
   Genes: KJX98948
   KEGG R01021

25. CTP:choline-phosphate cytidylyltransferase (2.7.7.15) (UF01471_C)
   choline phosphate(1-) + CTP(4-) + H+ → CDP-choline(1-) + diphosphate(3-)  (cytosol)
   Genes: KJX93255
   KEGG R01890

26. 1-Acyl-sn-glycero-3-phosphocholine acylhydrolase (3.1.1.5) (UF01541_C)
   1-O-acyl-sn-glycero-3-phosphocholine(1+) + H2O → fatty acid + sn-glycero-3-phosphocholine + H+  (cytosol)
   Genes: KJX97934
   KEGG R02746

27. sn-Glycero-3-phosphocholine glycerophosphohydrolase (3.1.4.2|3.1.4.46) (UF01701_C)
   sn-glycero-3-phosphocholine + H2O → choline + sn-glycerol 3-phosphate(2-) + H+  (cytosol)
   Genes: KJX95626
   KEGG R01030

Genes: KJX95354, KJX97474, KJY01995, KJX98824, KJX99558, KJX97319, KJY02533, KJX98948, KJX92065, KJX93255, KJX97894, KJX98247, KJX92591, KJY00613, KJX98836, KJX97934, KJX95117, KJX95626, KJY02500, KJX98627